# Pavir.J227000 targets

Organism: Panicum virgatum
Source: PlantRegMap
Method: promoter motif matches that lie in conserved elements or pass the FunTFBS conservation filter

Targets with a functional binding site (FunTFBS) (66):
Pavir.1KG032700, Pavir.1KG521200, Pavir.1NG396900, Pavir.1NG403700, Pavir.1NG519300, Pavir.2KG000800, Pavir.2KG421900, Pavir.2KG434400, Pavir.2KG499800, Pavir.2NG062900, Pavir.2NG191900, Pavir.2NG369200, Pavir.2NG592700, Pavir.2NG630200, Pavir.3KG040400, Pavir.3KG342300, Pavir.3KG342400, Pavir.3KG348200, Pavir.3KG348300, Pavir.3KG464000, Pavir.3KG490800, Pavir.3NG024700, Pavir.3NG180000, Pavir.3NG319200, Pavir.4KG001500,
Pavir.4KG013000, Pavir.4KG149700, Pavir.4KG214400, Pavir.4KG279900, Pavir.4NG036300, Pavir.4NG087100, Pavir.5KG312700, Pavir.5KG382200, Pavir.5KG579300, Pavir.5NG024500, Pavir.5NG065500, Pavir.5NG100000, Pavir.5NG187600, Pavir.5NG261700, Pavir.5NG403400, Pavir.5NG586400, Pavir.6KG381600, Pavir.6NG134300, Pavir.7KG015400, Pavir.7KG064900, Pavir.7KG137500, Pavir.7KG137600, Pavir.7KG158100, Pavir.7KG203100, Pavir.7KG334900,
Pavir.7NG009100, Pavir.7NG009200, Pavir.7NG024700, Pavir.8KG158300, Pavir.8NG042900, Pavir.8NG244700, Pavir.9KG133600, Pavir.9KG133700, Pavir.9KG469100, Pavir.9KG643000, Pavir.9NG129200, Pavir.9NG475800, Pavir.9NG730300, Pavir.J430000, Pavir.J503500, Pavir.J593900

Targets with a motif in a conserved element (239):
Pavir.7NG148000, Pavir.8NG253000, Pavir.5NG636200, Pavir.5NG344500, Pavir.1NG173700, Pavir.8KG257800, Pavir.J642300, Pavir.2NG477800, Pavir.3KG514600, Pavir.3KG167700, Pavir.6KG352700, Pavir.9NG193400, Pavir.5KG354000, Pavir.2NG215200, Pavir.8KG281200, Pavir.5NG295000, Pavir.9NG687300, Pavir.9KG546500, Pavir.9NG400000, Pavir.4NG097800, Pavir.1NG240900, Pavir.2NG149700, Pavir.5NG031000, Pavir.5NG049900, Pavir.4NG320700,
Pavir.9KG561400, Pavir.3KG324100, Pavir.2KG096900, Pavir.2NG405600, Pavir.9NG789900, Pavir.5KG166800, Pavir.5KG598400, Pavir.2NG583500, Pavir.9KG139800, Pavir.9NG247900, Pavir.2KG430000, Pavir.J624800, Pavir.2KG556000, Pavir.5KG768900, Pavir.6NG057800, Pavir.9KG563100, Pavir.9KG494900, Pavir.3KG321700, Pavir.5KG606000, Pavir.9KG186800, Pavir.2KG425300, Pavir.9KG501600, Pavir.8KG345100, Pavir.5NG047300, Pavir.5KG188100,
Pavir.3KG023700, Pavir.6KG063600, Pavir.2KG168600, Pavir.7KG215800, Pavir.2KG519800, Pavir.5KG089300, Pavir.9KG055900, Pavir.6NG160000, Pavir.9NG604100, Pavir.3NG029000, Pavir.8NG103800, Pavir.1KG547100, Pavir.9NG682500, Pavir.6KG271100, Pavir.3NG264800, Pavir.9KG077000, Pavir.3KG534100, Pavir.6NG179000, Pavir.3NG289800, Pavir.6NG341800, Pavir.3NG096900, Pavir.6NG250900, Pavir.3NG111400, Pavir.J400000, Pavir.2NG598800,
Pavir.5KG047400, Pavir.2NG213300, Pavir.5NG044300, Pavir.2NG058100, Pavir.J266200, Pavir.5KG114500, Pavir.2NG088800, Pavir.9KG424500, Pavir.4NG034200, Pavir.8KG218900, Pavir.4KG158900, Pavir.3KG324000, Pavir.3KG148000, Pavir.5KG541800, Pavir.9NG143600, Pavir.8KG062100, Pavir.5KG356800, Pavir.3KG235800, Pavir.9NG771100, Pavir.9NG621300, Pavir.7KG108300, Pavir.5KG263300, Pavir.6NG111300, Pavir.5NG089900, Pavir.5NG246400,
Pavir.7KG319700, Pavir.6NG361100, Pavir.9NG013700, Pavir.7NG041200, Pavir.4NG338800, Pavir.2NG117500, Pavir.5KG273300, Pavir.2KG303400, Pavir.7KG250800, Pavir.5KG211800, Pavir.6KG352600, Pavir.2NG128000, Pavir.6NG143700, Pavir.9NG193300, Pavir.2KG454600, Pavir.9NG051900, Pavir.6NG105500, Pavir.9NG122900, Pavir.1KG487700, Pavir.3KG006000, Pavir.2NG497600, Pavir.9KG509500, Pavir.5KG040400, Pavir.2KG427100, Pavir.3KG148700,
Pavir.3KG254100, Pavir.5KG217600, Pavir.6NG309200, Pavir.1KG126400, Pavir.4KG309700, Pavir.9NG656300, Pavir.2KG542300, Pavir.2KG470700, Pavir.4KG032600, Pavir.7KG231100, Pavir.2NG520600, Pavir.9KG224200, Pavir.8NG152800, Pavir.3KG258400, Pavir.9KG130400, Pavir.9KG479600, Pavir.5KG187500, Pavir.2NG520500, Pavir.1NG039900, Pavir.2NG325900, Pavir.9NG447400, Pavir.2NG415900, Pavir.9NG777700, Pavir.4NG331900, Pavir.1NG504400,
Pavir.J352500, Pavir.3NG292100, Pavir.3KG168200, Pavir.J296000, Pavir.5NG356800, Pavir.2NG497800, Pavir.3KG313900, Pavir.3NG200900, Pavir.3KG358800, Pavir.7KG163600, Pavir.2KG430400, Pavir.2NG089400, Pavir.9KG572100, Pavir.4NG268500, Pavir.9NG514200, Pavir.3KG397400, Pavir.9KG453600, Pavir.3NG241400, Pavir.2NG063700, Pavir.3KG124200, Pavir.3NG233000, Pavir.3KG330700, Pavir.9NG047000, Pavir.9KG550300, Pavir.7KG279600,
Pavir.9NG329400, Pavir.5KG047200, Pavir.2NG202600, Pavir.7KG279700, Pavir.8NG315100, Pavir.5NG435100, Pavir.5KG211700, Pavir.6NG270300, Pavir.7KG365300, Pavir.5KG053300, Pavir.7KG365200, Pavir.5KG749800, Pavir.5KG606700, Pavir.3KG172000, Pavir.1KG511400, Pavir.9KG357000, Pavir.2KG454500, Pavir.1KG487800, Pavir.J528800, Pavir.9KG437500, Pavir.2KG247900, Pavir.7NG407200, Pavir.6KG064200, Pavir.5NG047100, Pavir.1NG126400,
Pavir.5KG146500, Pavir.9NG326600, Pavir.1NG554300, Pavir.9NG512600, Pavir.3KG051900, Pavir.9NG608400, Pavir.7NG177200, Pavir.2KG401900, Pavir.5NG091200, Pavir.2NG503700, Pavir.2KG478000, Pavir.9KG321400, Pavir.J104900, Pavir.2KG524700, Pavir.2KG241500, Pavir.7KG152900, Pavir.5KG307000, Pavir.3KG172600, Pavir.1KG284600, Pavir.1KG541400, Pavir.7NG304400, Pavir.8KG257700, Pavir.7KG311600, Pavir.9NG134200, Pavir.1NG496800,
Pavir.2NG123900, Pavir.J009200, Pavir.9NG376500, Pavir.2KG083000, Pavir.4KG309600, Pavir.8NG128900, Pavir.5NG441800, Pavir.9NG694100, Pavir.9NG103100, Pavir.2NG268000, Pavir.2KG264300, Pavir.7KG349600, Pavir.3KG231000, Pavir.5KG047100
